Pyridoxine 5'-phosphate biosynthesis in Aquirufa antheringensis

Class: Cofactor biosynthesis. Proteins placed by automatic annotation (unreviewed entries).

Sub-pathway: pyridoxine 5'-phosphate from D-erythrose 4-phosphate
Step 3 of 5: phosphoserine transaminase (EC 2.6.1.52). Genes: serC (EWU20_00705, A0A4Q9BHL9)
  4-(phosphooxy)-L-threonine + 2-oxoglutarate = (R)-3-hydroxy-2-oxo-4-phosphooxybutanoate + L-glutamate [RHEA:16573]
  O-phospho-L-serine + 2-oxoglutarate = 3-phosphooxypyruvate + L-glutamate [RHEA:14329]
Step 5 of 5: pyridoxine 5'-phosphate synthase (EC 2.6.99.2). Genes: pdxJ (EWU20_10055, A0A4Q9BBJ3)
  3-amino-2-oxopropyl phosphate + 1-deoxy-D-xylulose 5-phosphate = pyridoxine 5'-phosphate + phosphate + 2 H2O + H(+) [RHEA:15265]
